AGORA2 Moraxella catarrhalis BC1: Aminobenzoate degradation
Organism: Moraxella catarrhalis BC1
4 reactions and 5 genes.
Reactions are grouped by the subsystem they have in other AGORA2 strains.

- 4-Hydroxybenzaldehyde (iJN746) + H2O + NADP+ => 4-hydroxybenzoate + 2 H+ + NADPH in the cytoplasm. 4 Hydroxybenzaldehyde NADP oxidoreductase, encoded by WP_003659400.1.
- 4-hydroxybenzoate + H+ <=> CO2 + Phenol in the cytoplasm. 4 hydroxybenzoate carboxy lyase phenol forming, encoded by E9Q_RS02465 or asd [WP_003663416.1].
- 4-nitrophenyl phosphate(2-) + H2O => H+ + phosphate + 4-Hydroxynitrobenzene, p-Nitrophenol in the cytoplasm. 4-Nitrophenyl phosphate phosphohydrolase (EC 3.1.3.1, 3.1.3.2, 3.1.3.41), encoded by WP_003657779.1.
- anthranilate + ATP <=> N-Adenylylanthranilate + Diphosphate in the cytoplasm. ATP:anthranilate N-adenylyltransferase, encoded by E9Q_RS07085.